Central Metabolism in Bacillus caseinilyticus SP
Subsystem of EMBL GEMs Bacillus caseinilyticus SP, a genome-scale metabolic model of Bacillus caseinilyticus SP. It holds 4 reactions and 10 genes.
The model file names no subsystems; reactions are grouped by the subsystem or pathway that their identifiers have in BiGG, VMH, KEGG or MetaCyc, so a group may be only a fragment of its pathway.

reaction | equation | compartment | EC | gene rule | PMID
IBTMr: Isobutyryl-CoA mutase | Butanoyl-CoA <=> Isobutyryl-CoA | cytosol | 5.4.99.13 | WP_090886607.1 and WP_090886609.1 | -
INS2D: Inositol 2-dehydrogenase | Myo-Inositol + NAD+ => H+ + NADH + 2-Inosose | cytosol | 1.1.1.18 | WP_090885499.1 or WP_090892991.1 | -
OCOAT1: 3-oxoacid CoA-transferase (Succinyl-CoA: acetoacetate) | Acetoacetate + Succinyl-CoA => Acetoacetyl-CoA + Succinate | cytosol | 2.8.3.5 | WP_090890183.1 or (WP_090888686.1 and WP_090890183.1) or (WP_090890183.1 and WP_090890491.1) | -
FRD2rpp: Fumarate reductase / succinate dehydrogenase (irreversible) (periplasmic, membrane potential dissipating) | Menaquinone 8 [cytosol] + Succinate [cytosol] + 2 H+ [periplasm] => Fumarate [cytosol] + 2 H+ [cytosol] + Menaquinol 8 [cytosol] | several | - | WP_090892164.1 and WP_090892165.1 and WP_090892166.1 | -